Response to submergence

Organism: Papaver somniferum
Source: Plant Reactome R-PSO-9030860; GO: response to water (GO:0009415)

Inferred computationally, by protein orthology, from the curated rice pathway; names of forms and residue numbers follow that pathway's proteins.

Part of: Responses to stimuli: abiotic stimuli and stresses
Sub-pathways:
- Underwater shoot and internode elongation

Participating genes (sub-pathways included) (2): LOC113314015, LOC113320722